Glycerophospholipid metabolism in Paludibacterium purpuratum

Class: Membrane lipid metabolism. Proteins placed by automatic annotation (unreviewed entries).

Member: glycerol-3-phosphate dehydrogenase [NAD(P)(+)] (EC 1.1.1.94); glycerol-3-phosphate dehydrogenase (NAD(+)) (EC 1.1.1.8). Genes: gpsA (DFP86_11314, A0A4R7AZ50)
  sn-glycerol 3-phosphate + NAD(+) = dihydroxyacetone phosphate + NADH + H(+) [RHEA:11092]
  sn-glycerol 3-phosphate + NADP(+) = dihydroxyacetone phosphate + NADPH + H(+) [RHEA:11096]
